Pseudomonas sp. NY5710
======================

Carbohydrate-active enzymes of this genome, by CAZy family (locus or protein name [GenBank protein]).
Taxonomy ID: 2662033
Lineage: cellular organisms; Bacteria; Pseudomonadati; Pseudomonadota; Gammaproteobacteria; Pseudomonadales; Pseudomonadaceae; Pseudomonas; unclassified Pseudomonas
Glycoside Hydrolases (GH) in 31 proteins; GlycosylTransferases (GT) in 45 proteins; Polysaccharide Lyases (PL) in 2 proteins; Carbohydrate Esterases (CE) in 2 proteins; Auxiliary Activitys (AA) in 1 proteins; Carbohydrate-Binding Modules (CBM) in 8 proteins

GH3
  GEV39_16950 (NagZ) [QKL02964.1]
  GEV39_20045 (BglX) [QKL03511.1]
GH13
  GEV39_16055 [QKL02810.1]
  GEV39_16080 (TreS) [QKL02815.1]
  GEV39_13025 (TreS) [QKL02258.1]
  GEV39_16085 [QKL02816.1]
GH15
  GEV39_09010 [QKL01534.1]
GH17
  GEV39_06160 [QKL01024.1]
GH17+GT2
  GEV39_05350 [QKL00875.1]
GH23
  GEV39_04950 (MltF) [QKL00799.1]
  GEV39_17020 [QKL02978.1]
  GEV39_15380 [QKL02692.1]
GH23+CBM50+CBM50
  GEV39_15995 [QKL02799.1]
GH24
  GEV39_16495 [QKL02882.1]
  GEV39_14890 [QKL02599.1]
GH50
  GEV39_19460 [QKL03400.1]
GH73
  GEV39_07840 (FlgJ) [QKL01323.1]
GH77
  GEV39_16050 (MalQ) [QKL02809.1]
GH88
  GEV39_11650 [QKL04808.1]
GH102
  GEV39_23590 [QKL04165.1]
GH103
  GEV39_22630 (MltB) [QKL03985.1]
  GEV39_22595 [QKL03979.1]
GH104
  GEV39_21855 [QKL03844.1]
GH148
  GEV39_11830 [QKL02036.1]
GH186
  GEV39_23865 [QKL04900.1]
GHnc
  GEV39_18570 [QKL03248.1]
  GEV39_17820 (MltG) [QKL03118.1]
  GEV39_22625 [QKL03984.1]
GT2
  GEV39_20845 [QKL03659.1]
  GEV39_06375 [QKL01067.1]
  GEV39_06545 [QKL01096.1]
  GEV39_06440 [QKL04762.1]
  GEV39_11860 [QKL02042.1]
  GEV39_06435 (fragment) [QKL01079.1]
  GEV39_12220 [QKL02110.1]
  GEV39_11885 [QKL02047.1]
  GEV39_11870 [QKL02044.1]
  GEV39_23860 (MdoH) [QKL04217.1]
GT2+GT2+GT4
  GEV39_07855 [QKL01326.1]
  GEV39_07875 [QKL01330.1]
GT4
  GEV39_11880 [QKL02046.1]
  GEV39_01695 [QKL00197.1]
  GEV39_06485 [QKL01087.1]
  GEV39_23440 [QKL04136.1]
  GEV39_03840 [QKL00583.1]
  GEV39_06480 [QKL01086.1]
  GEV39_17055 [QKL02985.1]
  GEV39_23415 [QKL04131.1]
  GEV39_20225 [QKL04873.1]
GT4+GT4
  GEV39_06365 [QKL01065.1]
GT5
  GEV39_16040 (GlgA) [QKL02807.1]
GT9
  GEV39_01690 (WaaC) [QKL00196.1]
  GEV39_01685 (WaaF) [QKL00195.1]
GT19
  GEV39_05475 (LpxB) [QKL00899.1]
GT26
  GEV39_11890 [QKL02048.1]
GT28
  GEV39_20570 (MurG) [QKL03611.1]
GT30
  GEV39_23365 [QKL04121.1]
GT35
  GEV39_23955 (GlgP) [QKL04234.1]
GT51
  GEV39_24365 (MtgA) [QKL04312.1]
  GEV39_21535 (MrcB) [QKL03785.1]
  GEV39_24245 [QKL04288.1]
  GEV39_02835 (PbpC) [QKL00406.1]
GT104
  GEV39_18170 (EarP) [QKL03179.1]
GT119
  GEV39_20575 (FtsW) [QKL03612.1]
  GEV39_22635 (RodA) [QKL03986.1]
GT121
  GEV39_06540 [QKL01095.1]
  GEV39_23405 [QKL04129.1]
GTnc
  GEV39_23425 [QKL04133.1]
  GEV39_06430 (fragment) [QKL01078.1]
  GEV39_18475 [QKL03233.1]
PL5
  GEV39_20875 [QKL03665.1]
PL7
  GEV39_10115 [QKL01729.1]
CE4
  GEV39_08345 (PuuE) [QKL01416.1]
CE11
  GEV39_20540 [QKL03605.1]
AA10+CBM73
  GEV39_24190 (GbpA) [QKL04903.1]
CBM48+GH13
  GEV39_16075 (GlgB) [QKL02814.1]
  GEV39_16045 (TreZ) [QKL02808.1]
  GEV39_16065 (GlgX) [QKL02812.1]
CBM50
  GEV39_23230 [QKL04094.1]
  GEV39_05560 [QKL04760.1]
  GEV39_01180 (LysM) [QKL00107.1]